# Oxidative phosphorylation - Prescottella soli
KEGG pathway psow00190
Organism: Prescottella soli (Prokaryotes > Bacteria > Actinomycetota > Prescottella)
The steps and any description are KEGG's general ones. This genome's genes are matched to them by orthology.
Only part of this genome's gene assignments is listed here.
Class: Metabolism > Energy metabolism

Reactions
  Succinate + Quinone => Fumarate + Hydroquinone. Quinone + Succinate <=> Hydroquinone + Fumarate (R02164, EC 1.3.5.1). Catalysed by succinate dehydrogenase flavoprotein subunit: ABI214_25275; succinate dehydrogenase iron-sulfur subunit: ABI214_25280; succinate dehydrogenase cytochrome b subunit: sdhC (ABI214_20965).
  Ubiquinone + NADH + H+ => Ubiquinol + NAD+. Ubiquinone + NADH + H+ + 4 H+ <=> Ubiquinol + NAD+ + 4 H+ (R11945, EC 7.1.1.2). Catalysed by NADH-quinone oxidoreductase subunit A: ABI214_04515; NADH-quinone oxidoreductase subunit D: nuoD (ABI214_04500); NADH-quinone oxidoreductase subunit F: nuoF (ABI214_04495); NADH-quinone oxidoreductase subunit H: nuoH (ABI214_04485); NADH-quinone oxidoreductase subunit I: nuoI (ABI214_04480); NADH-quinone oxidoreductase subunit K: nuoK (ABI214_04470); NADH-quinone oxidoreductase subunit L: nuoL (ABI214_04465); NADH-quinone oxidoreductase subunit N: nuoN (ABI214_04455).

Other genes on the map
  cydB (ABI214_09425): cytochrome bd ubiquinol oxidase subunit II [K00426; EC 7.1.1.7]
  ABI214_11055: inorganic diphosphatase [K01507; EC 3.6.1.1]
  atpB (ABI214_05205): F-type H+-transporting ATPase subunit a [K02108]
  ABI214_05200: ATP synthase F0 subunit C [K02110]
  atpA (ABI214_05185): F-type H+/Na+-transporting ATPase subunit alpha [K02111; EC 7.1.2.2, 7.2.2.1]
  atpD (ABI214_05175): F-type H+/Na+-transporting ATPase subunit beta [K02112; EC 7.1.2.2, 7.2.2.1]
  ABI214_05180: F0F1 ATP synthase subunit gamma [K02115]
  ABI214_02720: heme o synthase [K02257; EC 2.5.1.141]
  ctaD (ABI214_12120): cytochrome c oxidase subunit I [K02274; EC 7.1.1.9]
  ctaD (ABI214_18435): cytochrome c oxidase subunit I [K02274; EC 7.1.1.9]
  ctaD (ABI214_22385): cytochrome c oxidase subunit I [K02274; EC 7.1.1.9]

Modules complete in this genome
  Succinate dehydrogenase, prokaryotes (M00149)
  Cytochrome c oxidase, prokaryotes (M00155)
  F-type ATPase, prokaryotes and chloroplasts (M00157)
